# Phytohormone action > jasmonic acid > perception and signal transduction > receptor complex > component JAZ

Organism: Brassica oleracea
Source: MapMan bin assignment (PLAZA 5.0)

Genes assigned to this bin (5):
BolC2t09254H, BolC5t30457H, BolC6t38419H, BolC6t39933H, BolC8t49545H

Identifier: 11.7.2.1.2
Parent bin: Phytohormone action > jasmonic acid > perception and signal transduction > receptor complex
